One subsystem of 54006.4 (emmamglass/ProbioticsAndWomensHealth), a genome-scale metabolic model of Aedoeadaptatus ivorii: 10 reactions and 10 genes.
The model file names no subsystems; reactions are grouped by the subsystem or pathway that their identifiers have in BiGG, VMH, KEGG or MetaCyc, so a group may be only a fragment of its pathway.
Gene identifiers with a prefix, such as piv:NCTC13079_00835, appear to be sequence matches in KEGG and can belong to other species.

reaction | equation | compartment | EC | gene rule | PMID
Fructose-Bisphosphate Aldolase, Putative | Glyceraldehyde3-phosphate + Glycerone-phosphate ⇌ D-fructose-1,6-bisphosphate | cytosol | 4.1.2.13 | piv:NCTC13079_00835 | -
Fructose-1,6-Bisphosphatase, Putative / D-Fructose-1,6-Bisphosphate 1-Phosphohydrolase, Putative / Fbpase, Putative | D-fructose-1,6-bisphosphate + H2O ⇌ D-fructose-6-phosphate + Phosphate | cytosol | 3.1.3.11 | piv:NCTC13079_01509 or piv:NCTC13079_00833 | -
Phosphofructokinase | ATP + D-fructose-6-phosphate ⇌ ADP + H+ + D-fructose-1,6-bisphosphate | cytosol | 2.7.1.11 | piv:NCTC13079_01386 | -
Coenzyme B:coenzyme M:methanophenazine oxidoreductase | CoM-S-S-CoB + Dihydromethanophenazine ⇌ HTP + Methanophenazine + CoM | cytosol | 1.8.98.1 | afg:AFULGI_00005160 | -
Formate dehydrogenase (NADP+) | Formate + NADP → NADPH + CO2 | cytosol | 1.17.1.10, 1.2.1.43 | dpi:BN4_10151 | -
(2S)-Lactyl-2-Diphospho-5'-Guanosine:7,8-Didemethyl-8-Hydroxy-5-Deazariboflavin Lactylphosphotransferase | 7,8-didemethyl-8-hydroxy-5-deazariboflavin + lactyl-(2)-diphospho-(5')-guanosine → 10-[(2S,3S,4R)-5-{[(1S)-1-carboxylatoethyl phosphonato]oxy}-2,3,4-trihydroxypentyl]-8-hydroxy- 2,4-dioxo-2H,3H,4H,10H-pyrimido[4,5-b]quinolin-3-ide + H+ + GMP | cytosol | 2.7.8.28 | pdx:Psed_1331 | -
L-glutamate:coenzyme F420-0 ligase (GDP-forming) | 10-[(2S,3S,4R)-5-{[(1S)-1-carboxylatoethyl phosphonato]oxy}-2,3,4-trihydroxypentyl]-8-hydroxy- 2,4-dioxo-2H,3H,4H,10H-pyrimido[4,5-b]quinolin-3-ide + L-Glutamate + GTP → Coenzyme F420-1 + Phosphate + GDP + H+ | cytosol | 6.3.2.31 | tpr:Tpau_1182 | -
L-glutamate:coenzyme F420-1 ligase (GDP-forming) | Coenzyme F420-1 + L-Glutamate + GTP → Coenzyme F420 + Phosphate + GDP + H+ | cytosol | 6.3.2.34 | tpr:Tpau_1182 | -
L-glutamate:coenzyme gamma-F420-2 (ADP-forming) | ATP + L-Glutamate + Coenzyme F420 → 5-O-({[(2S)-1-{[(1S)-1-carboxylato-4-{[(1S)-1-carboxylato-4-{[(1S)-1,3-dicarboxylatopropyl]amino}-4-oxobutyl]amino}-4-oxobutyl]amino}-1-oxopropan-2-yl]oxy}phosphinato)-1-deoxy-1-(8-hydroxy-2,4-dioxo-2H-pyrimido[4,5-b]quinolin-3-id-10(4H)-yl)-D-ribitol + ADP + Phosphate + H+ | cytosol | 6.3.2.32 | lao:AOX59_06080 | -
5,10-methylenetetrahydromethanopterin:glycine hydroxymethyltransferase | H4MPT + L-Serine ⇌ 5,10-Methylenetetrahydromethanopterin + H2O + Glycine | cytosol | 2.1.2.-, 2.1.2.1 | piv:NCTC13079_00711 | -

Subsystem: Methane metabolism